Glyoxylate cycle in Streptacidiphilus jiangxiensis

Class: Carbohydrate metabolism. Proteins placed by automatic annotation (unreviewed entries).

Sub-pathway: (S)-malate from isocitrate
Step 2 of 2: malate synthase (EC 2.3.3.9). Genes: SAMN05414137_122123 (A0A1H7X4F3)
  glyoxylate + acetyl-CoA + H2O = (S)-malate + CoA + H(+) [RHEA:18181]
